UDP-alpha-D-xylose biosynthesis in Micromonospora auratinigra

Class: Nucleotide-sugar biosynthesis. Proteins placed by automatic annotation (unreviewed entries).

Other members. Genes: GA0070611_4446 (A0A1A8ZZY6)
